Pathway: Fructose and mannose metabolism - Thiorhodovibrio litoralis
KEGG pathway tlr00051
Organism: Thiorhodovibrio litoralis (Prokaryotes > Bacteria > other Gammaproteobacteria > Thiorhodovibrio)
Projected from a reference pathway through KEGG orthologs, so not all of it need apply to this organism.
Class: Metabolism > Carbohydrate metabolism

GDP-Man biosynthesis, Fru-6P => GDP-Man (module M01000, complete in this genome):
(1) D-Fructose 6-phosphate <=> D-Mannose 6-phosphate. D-Mannose 6-phosphate <=> D-Fructose 6-phosphate (R00772, EC 5.3.1.8). Catalysed by mannose-1-phosphate guanylyltransferase / mannose-6-phosphate isomerase: algA (Thiosp_02224).
(2) D-Mannose 6-phosphate <=> D-Mannose 1-phosphate (R01818, EC 5.4.2.8). Catalysed by phosphomannomutase: glmM_2 (Thiosp_03505); phosphomannomutase / phosphoglucomutase: algC (Thiosp_00615).
(3) D-Mannose 1-phosphate => GDP-mannose. GTP + D-Mannose 1-phosphate <=> Diphosphate + GDP-mannose (R00885, EC 2.7.7.13). Catalysed by mannose-1-phosphate guanylyltransferase / mannose-6-phosphate isomerase: algA.

GDP-L-Fuc biosynthesis, GDP-Man => GDP-L-Fuc (module M01016, complete in this genome):
(1) GDP-mannose => GDP-4-dehydro-6-deoxy-D-mannose. GDP-mannose <=> GDP-4-dehydro-6-deoxy-D-mannose + H2O (R00888, EC 4.2.1.47). Catalysed by GDPmannose 4,6-dehydratase: gmd_1 (Thiosp_00234), gmd_2 (Thiosp_00561), gmd_3 (Thiosp_01268), gmd_4 (Thiosp_02534).
(2) GDP-4-dehydro-6-deoxy-D-mannose => GDP-L-fucose. GDP-L-fucose + NADP+ <=> GDP-4-dehydro-6-deoxy-D-mannose + NADPH + H+ (R05692, EC 1.1.1.271). Catalysed by GDP-L-fucose synthase: fcl_2 (Thiosp_00243), fcl_3 (Thiosp_00560), fcl_4 (Thiosp_01267).

Further reactions:
  D-Fructose => D-Fructose 6-phosphate. ATP + D-Fructose <=> ADP + D-Fructose 6-phosphate (R00760, EC 2.7.1.4). Catalysed by fructokinase: kdgK (Thiosp_00204).
  D-Fructose 6-phosphate => D-Fructose 1,6-bisphosphate. ATP + D-Fructose 6-phosphate <=> ADP + D-Fructose 1,6-bisphosphate (R00756, EC 2.7.1.11). Catalysed by ATP-dependent phosphofructokinase / diphosphate-dependent phosphofructokinase: pfp (Thiosp_04384).
  D-Fructose 1,6-bisphosphate => D-Fructose 6-phosphate. D-Fructose 1,6-bisphosphate + H2O <=> D-Fructose 6-phosphate + Orthophosphate (R00762, EC 3.1.3.11). Catalysed by fructose-1,6-bisphosphatase I: fbp (Thiosp_01574).
  D-Fructose 6-phosphate <=> D-Fructose 1,6-bisphosphate. Diphosphate + D-Fructose 6-phosphate <=> Orthophosphate + D-Fructose 1,6-bisphosphate (R00764, EC 2.7.1.90). Catalysed by ATP-dependent phosphofructokinase / diphosphate-dependent phosphofructokinase: pfp.
  D-Fructose 1,6-bisphosphate <=> D-Glyceraldehyde 3-phosphate. D-Fructose 1,6-bisphosphate <=> Glycerone phosphate + D-Glyceraldehyde 3-phosphate (R01068, EC 4.1.2.13). Catalysed by fructose-bisphosphate aldolase, class II: fda (Thiosp_00934).
  D-Glyceraldehyde 3-phosphate <=> Glycerone phosphate (R01015, EC 5.3.1.1). Catalysed by triosephosphate isomerase (TIM): tpiA (Thiosp_03325).
  D-Fructose 1-phosphate <=> Glycerone phosphate + D-Glyceraldehyde (R02568, EC 4.1.2.13). Catalysed by fructose-bisphosphate aldolase, class II: fda.
  D-Mannose => D-Mannose 6-phosphate. Protein N(pi)-phospho-L-histidine + D-Mannose <=> Protein histidine + D-Mannose 6-phosphate (R02630, EC 2.7.1.191). Catalysed by mannose PTS system EIIA component: manX (Thiosp_04355).

Modules complete in this genome:
  GDP-L-Fuc biosynthesis, GDP-Man => GDP-L-Fuc (M01016)
  GDP-Man biosynthesis, Fru-6P => GDP-Man (M01000)
